Glioma - Bos taurus (cow)
KEGG pathway bta05214
Organism: Bos taurus (cow) (Eukaryotes > Animals > Mammals > Artiodactyla)
The steps and any description are KEGG's general ones. This genome's genes are matched to them by orthology.
Class: Human Diseases > Cancer: specific types

Gliomas are the most common of the primary brain tumors and account for more than 40% of all central nervous system neoplasms. Gliomas include tumours that are composed predominantly of astrocytes (astrocytomas), oligodendrocytes (oligodendrogliomas), mixtures of various glial cells (for example,oligoastrocytomas) and ependymal cells (ependymomas). The most malignant form of infiltrating astrocytoma - glioblastoma multiforme (GBM) - is one of the most aggressive human cancers. GBM may develop de novo (primary glioblastoma) or by progression from low-grade or anaplastic astrocytoma (secondary glioblastoma). Primary glioblastomas develop in older patients and typically show genetic alterations (EGFR amplification, p16/INK4a deletion, and PTEN mutations) at frequencies of 24-34%. Secondary glioblastomas develop in younger patients and frequently show overexpression of PDGF and CDK4 as well as p53 mutations (65%) and loss of Rb playing major roles in such transformations. Loss of PTEN has been implicated in both pathways, although it is much more common in the pathogenesis of primary GBM.

## Interactions and regulation (reference wiring, genes placed by orthology)
  Key: -> activation, -| inhibition, => induced expression, =| repressed expression, --- binding, -+- dissociation, ..> indirect effect, -/- lost interaction, ... state change.
  EGF -> EGFR
  EGFR -> PLCG1/PLCG2; SHC1 group (SHC1, SHC3, SHC4, SHC2) (phosphorylation)
  EGFR -> PIK3CA group (PIK3CA, PIK3CD, PIK3CB, PIK3CG, PIK3R1, PIK3R2, PIK3R3, PIK3R5)
  PLCG1/PLCG2 -> D-myo-Inositol 1,4,5-trisphosphate; Diacylglycerol
  Diacylglycerol -> PRKCA/PRKCB/PRKCG
  PRKCA/PRKCB/PRKCG -> HRAS group (HRAS, KRAS, NRAS, 100847184 [HRAS]) (indirect effect)
  HRAS group -> BRAF/RAF1/ARAF; PIK3CA group
  PIK3CA group -> Phosphatidylinositol-3,4,5-trisphosphate
  Phosphatidylinositol-3,4,5-trisphosphate -> AKT3/AKT1/AKT2
  AKT3/AKT1/AKT2 -> MTOR (phosphorylation)
  BRAF/RAF1/ARAF -> MAP2K1/MAP2K2/101905399 [MAP2K1] (phosphorylation)
  MAP2K1/MAP2K2/101905399 [MAP2K1] -> MAPK1/MAPK3 (phosphorylation)
  SHC1 group -> GRB2
  GRB2 -> SOS2/SOS1
  SOS2/SOS1 -> HRAS group
  TGFA -> EGFR
  PDGFA/PDGFB -> PDGFRA/PDGFRB
  PDGFRA/PDGFRB -> PLCG1/PLCG2; SHC1 group (phosphorylation)
  PDGFRA/PDGFRB -> PIK3CA group
  IGF1 -> IGF1R
  IGF1R -> PLCG1/PLCG2; SHC1 group (phosphorylation)
  IGF1R -> PIK3CA group
  Calcium cation -> CALM2 group (CALM2, CALM, CALM3, CALML5, CALML4, CALM1, CALML6, 104973792 [CALM]); PRKCA/PRKCB/PRKCG
  CALM2 group -> CAMK1G group (CAMK1G, CAMK1, CAMK1D, CAMK2G, CAMK2B, CAMK2A, CAMK2D, CAMK4)
  CAMK1G group -> HRAS group (indirect effect)
  CDKN2A -/- MDM2
  MDM2 -| TP53
  TP53 => CDKN1A
  CDKN1A -| the complex of CCND1 + CDK4/CDK6
  the complex of CCND1 + CDK4/CDK6 phosphorylates RB1
  RB1 -+- E2F1/E2F2/E2F3
  PTEN -/- Phosphatidylinositol-3,4,5-trisphosphate
  D-myo-Inositol 1,4,5-trisphosphate -> PLCG1/PLCG2
  CDKN2A -/- the complex of CCND1 + CDK4/CDK6
  TP53 -/- CDKN1A; GADD45G/GADD45A/GADD45B; BAX; BAK1; DDB2; POLK
  the complex of CCND1 + CDK4/CDK6 phosphorylates RB1

## Genes
  PIK3CA (282306): phosphatidylinositol 4,5-bisphosphate 3-kinase catalytic subunit alpha isoform [K00922; EC 2.7.1.153]
  PIK3CD (504531): phosphatidylinositol 4,5-bisphosphate 3-kinase catalytic subunit delta isoform [K00922; EC 2.7.1.153]
  PIK3CB (517948): phosphatidylinositol 4,5-bisphosphate 3-kinase catalytic subunit beta isoform [K00922; EC 2.7.1.153]
  PIK3CG (530001): phosphatidylinositol 4,5-bisphosphate 3-kinase catalytic subunit gamma isoform [K00922; EC 2.7.1.153]
  PTEN (540786): phosphatidylinositol 3,4,5-trisphosphate 3-phosphatase and dual-specificity protein phosphatase PTEN [K01110; EC 3.1.3.16, 3.1.3.48, 3.1.3.67]
  PLCG1 (281987): 1-phosphatidylinositol 4,5-bisphosphate phosphodiesterase gamma-1 [K01116; EC 3.1.4.11]
  CDK4 (510618): cyclin-dependent kinase 4 [K02089; EC 2.7.11.22]
  CDK6 (511754): cyclin-dependent kinase 6 [K02091; EC 2.7.11.22]
  BAX (280730): apoptosis regulator BAX [K02159]
  CALM2 (100297344): calmodulin-2 [K02183]
  104973792: uncharacterized protein LOC104973792 [K02183]
  CALM (326597): calmodulin [K02183]
  CALM3 (520277): calmodulin-3 [K02183]
  CALML5 (520404): calmodulin-like protein 5 [K02183]
  CALML4 (539277): calmodulin-like protein 4 [K02183]
  CALM1 (617095): calmodulin-1 [K02183]
  CALML6 (617412): LOW QUALITY PROTEIN: calmodulin-like protein 6 [K02183]
  PIK3R1 (282307): phosphatidylinositol 3-kinase regulatory subunit alpha [K02649]
  PIK3R2 (282308): phosphatidylinositol 3-kinase regulatory subunit beta [K02649]
  PIK3R3 (286865): phosphatidylinositol 3-kinase regulatory subunit gamma [K02649]
  PIK3R5 (614838): phosphoinositide 3-kinase regulatory subunit 5 isoform X3 [K02649]
  PRKCA (282001): protein kinase C alpha type [K02677; EC 2.7.11.13]
  HRAS (100298939): GTPase HRas isoform 1 [K02833]
  100847184: GTPase HRas-like [K02833]
  SOS2 (100138040): son of sevenless homolog 2 [K03099]
  SOS1 (537682): son of sevenless homolog 1 isoform X1 [K03099]
  POLK (541218): DNA polymerase kappa [K03511; EC 2.7.7.7]
  EGF (530315): LOW QUALITY PROTEIN: pro-epidermal growth factor [K04357]
  PDGFA (505908): platelet-derived growth factor subunit A precursor [K04359]
  EGFR (407217): epidermal growth factor receptor [K04361; EC 2.7.10.1]
  PDGFRA (282301): platelet-derived growth factor receptor alpha precursor [K04363; EC 2.7.10.1]
  GRB2 (535298): growth factor receptor-bound protein 2 [K04364]
  BRAF (536051): serine/threonine-protein kinase B-raf isoform X9 [K04365; EC 2.7.11.1]
  RAF1 (521196): RAF proto-oncogene serine/threonine-protein kinase [K04366; EC 2.7.11.1]
  101905399: LOW QUALITY PROTEIN: dual specificity mitogen-activated protein kinase kinase 1-like [K04368; EC 2.7.12.2]
  MAP2K1 (533199): dual specificity mitogen-activated protein kinase kinase 1 [K04368; EC 2.7.12.2]
  MAP2K2 (510434): dual specificity mitogen-activated protein kinase kinase 2 [K04369; EC 2.7.12.2]
  MAPK1 (327672): mitogen-activated protein kinase 1 [K04371; EC 2.7.11.24]
  MAPK3 (531391): mitogen-activated protein kinase 3 [K04371; EC 2.7.11.24]
  GADD45G (504939): growth arrest and DNA damage-inducible protein GADD45 gamma [K04402]
  GADD45A (505463): growth arrest and DNA damage-inducible protein GADD45 alpha [K04402]
  GADD45B (618405): growth arrest and DNA damage-inducible protein GADD45 beta [K04402]
  TP53 (281542): cellular tumor antigen p53 [K04451]
  AKT3 (100137872): RAC-gamma serine/threonine-protein kinase [K04456; EC 2.7.11.1]
  AKT1 (280991): RAC-alpha serine/threonine-protein kinase [K04456; EC 2.7.11.1]
  AKT2 (534923): RAC-beta serine/threonine-protein kinase [K04456; EC 2.7.11.1]
  CCND1 (524530): G1/S-specific cyclin-D1 [K04503]
  CAMK2G (282162): calcium/calmodulin-dependent protein kinase type II subunit gamma [K04515; EC 2.7.11.17]
  CAMK2B (525416): calcium/calmodulin-dependent protein kinase type II subunit beta [K04515; EC 2.7.11.17]
  CAMK2A (530719): calcium/calmodulin-dependent protein kinase type II subunit alpha [K04515; EC 2.7.11.17]
  CAMK2D (532713): calcium/calmodulin-dependent protein kinase type II subunit delta [K04515; EC 2.7.11.17]
  IGF1R (281848): insulin-like growth factor 1 receptor precursor [K05087; EC 2.7.10.1]
  PDGFRB (527165): platelet-derived growth factor receptor beta precursor [K05089; EC 2.7.10.1]
  IGF1 (281239): insulin-like growth factor I preproprotein [K05459]
  PLCG2 (100337091): 1-phosphatidylinositol 4,5-bisphosphate phosphodiesterase gamma-2 [K05859; EC 3.1.4.11]
  CAMK4 (100337083): calcium/calmodulin-dependent protein kinase type IV isoform X2 [K05869; EC 2.7.11.17]
  SHC1 (507196): SHC-transforming protein 1 isoform b [K06279]
  SHC3 (512696): SHC-transforming protein 3 isoform X3 [K06279, K17448]
  SHC4 (524734): SHC-transforming protein 4 [K06279, K17449]
  SHC2 (533455): SHC-transforming protein 2 [K06279, K17447]
  RB1 (534712): retinoblastoma-associated protein [K06618]
  E2F3 (541184): transcription factor E2F3 [K06620]
  CDKN2A (616369): cyclin-dependent kinase inhibitor 2A isoform X2 [K06621]
  CDKN1A (513497): cyclin-dependent kinase inhibitor 1 [K06625]
  MDM2 (540378): E3 ubiquitin-protein ligase Mdm2 [K06643; EC 2.3.2.27]
  MTOR (100139219): serine/threonine-protein kinase mTOR [K07203; EC 2.7.11.1]
  KRAS (541140): GTPase KRas [K07827]
  NRAS (506322): GTPase NRas [K07828]
  TGFA (540388): protransforming growth factor alpha isoform X1 [K08774]
  CAMK1G (511504): calcium/calmodulin-dependent protein kinase type 1G [K08794; EC 2.7.11.17]
  CAMK1 (520498): calcium/calmodulin-dependent protein kinase type 1 [K08794; EC 2.7.11.17]
  CAMK1D (526873): calcium/calmodulin-dependent protein kinase type 1D isoform X1 [K08794; EC 2.7.11.17]
  ARAF (540421): serine/threonine-protein kinase A-Raf [K08845; EC 2.7.11.1]
  E2F2 (617024): transcription factor E2F2 isoform X2 [K09389]
  DDB2 (519357): DNA damage-binding protein 2 [K10140]
  BAK1 (514090): bcl-2 homologous antagonist/killer [K14021]
  PDGFB (540106): platelet-derived growth factor subunit B precursor [K17386]
  E2F1 (535369): transcription factor E2F1 [K17454]
  PRKCB (282325): protein kinase C beta type [K19662; EC 2.7.11.13]
  PRKCG (282002): protein kinase C gamma type [K19663; EC 2.7.11.13]
